EMBL GEMs Psychrobacter alimentarius PAMC 27889: Tyrosine, Tryptophan, and Phenylalanine Metabolism
Organism: Psychrobacter alimentarius PAMC 27889
21 reactions and 24 genes.
The model file names no subsystems; reactions are grouped by the subsystem or pathway that their identifiers have in BiGG, VMH, KEGG or MetaCyc, so a group may be only a fragment of its pathway.

1. 3-deoxy-D-arabino-heptulosonate 7-phosphate synthetase, EC 2.5.1.54
   D-Erythrose 4-phosphate + H2O + Phosphoenolpyruvate => 2-Dehydro-3-deoxy-D-arabino-heptonate 7-phosphate + Phosphate  (cytosol)
   Genes: A3K91_RS07630

2. 3-dehydroquinate synthase, EC 4.2.3.4
   2-Dehydro-3-deoxy-D-arabino-heptonate 7-phosphate => 3-Dehydroquinate + Phosphate  (cytosol)
   Genes: aroB

3. 3-dehydroquinate dehydratase, irreversible, EC 4.2.1.10
   3-Dehydroquinate => 3-Dehydroshikimate + H2O  (cytosol)
   Genes: aroQ

4. Shikimate dehydrogenase, EC 1.1.1.282
   3-Dehydroshikimate + H+ + Nicotinamide adenine dinucleotide phosphate - reduced <=> Nicotinamide adenine dinucleotide phosphate + Shikimate  (cytosol)
   Genes: aroE

5. Shikimate kinase, EC 2.7.1.71
   ATP + Shikimate => ADP + H+ + Shikimate 5-phosphate  (cytosol)
   Genes: aroK

6. 3-phosphoshikimate 1-carboxyvinyltransferase, EC 2.5.1.19
   Phosphoenolpyruvate + Shikimate 5-phosphate <=> 5-O-(1-Carboxyvinyl)-3-phosphoshikimate + Phosphate  (cytosol)
   Genes: WP_062844432.1

7. Chorismate synthase, EC 4.2.3.5
   5-O-(1-Carboxyvinyl)-3-phosphoshikimate => Chorismate + Phosphate  (cytosol)
   Genes: aroC

8. Anthranilate synthase, EC 4.1.3.27
   Chorismate + L-Glutamine => Anthranilate + L-Glutamate + H+ + Pyruvate  (cytosol)
   Genes: A3K91_RS10690 or A3K91_RS10695 or (trpE and A3K91_RS07235) or (A3K91_RS10690 and A3K91_RS10695)

9. Anthranilate phosphoribosyltransferase, EC 2.4.2.18
   Anthranilate + 5-Phospho-alpha-D-ribose 1-diphosphate => Diphosphate + N-(5-Phospho-D-ribosyl)anthranilate  (cytosol)
   Genes: trpD or A3K91_RS10690 or A3K91_RS10695

10. Phosphoribosylanthranilate isomerase (irreversible), EC 5.3.1.24
   N-(5-Phospho-D-ribosyl)anthranilate => 1-(2-Carboxyphenylamino)-1-deoxy-D-ribulose 5-phosphate  (cytosol)
   Genes: WP_099046689.1

11. Indole-3-glycerol-phosphate synthase, EC 4.1.1.48
   1-(2-Carboxyphenylamino)-1-deoxy-D-ribulose 5-phosphate + H+ => C'-(3-Indolyl)-glycerol 3-phosphate + CO2 + H2O  (cytosol)
   Genes: trpC

12. Tryptophan synthase (indoleglycerol phosphate), EC 4.2.1.20
   C'-(3-Indolyl)-glycerol 3-phosphate + L-Serine => Glyceraldehyde 3-phosphate + H2O + L-Tryptophan  (cytosol)
   Genes: trpA and WP_062845828.1

13. Tryptophan synthase (indoleglycerol phosphate), EC 4.2.1.20
   C'-(3-Indolyl)-glycerol 3-phosphate => Glyceraldehyde 3-phosphate + Indole  (cytosol)
   Genes: trpA

14. Tryptophan synthase (indole), EC 4.2.1.20
   Indole + L-Serine => H2O + L-Tryptophan  (cytosol)
   Genes: WP_062845828.1

15. Phenylalanine transaminase, EC 2.6.1.9
   2-Oxoglutarate + L-Phenylalanine <=> L-Glutamate + Phenylpyruvate  (cytosol)
   Genes: A3K91_RS05740 or hisC or A3K91_RS06055 or A3K91_RS06715 or A3K91_RS09475 or WP_062845835.1

16. Tyrosine transaminase, EC 2.6.1.1, 2.6.1.5, 2.6.1.57
   2-Oxoglutarate + L-Tyrosine <=> 3-(4-Hydroxyphenyl)pyruvate + L-Glutamate  (cytosol)
   Genes: hisC or A3K91_RS06055 or A3K91_RS06715 or A3K91_RS09475 or WP_062845835.1

17. Indolepyruvate ferredoxin oxidoreductase (phenylpyvurate)
   Coenzyme A + Phenylpyruvate + Ferredoxin (oxidized form 4:2) <=> CO2 + H+ + Phenylacetyl-CoA + Ferredoxin (reduced form 4:2)  (cytosol)

18. Chorismate mutase, EC 5.4.99.5
   Chorismate => Prephenate  (cytosol)
   Genes: pheA

19. Prephenate dehydrogenase, EC 1.3.1.12
   Nicotinamide adenine dinucleotide + Prephenate => 3-(4-Hydroxyphenyl)pyruvate + CO2 + Nicotinamide adenine dinucleotide - reduced  (cytosol)
   Genes: WP_062844432.1

20. Prephenate dehydratase, EC 4.2.1.91
   H+ + Prephenate => CO2 + H2O + Phenylpyruvate  (cytosol)
   Genes: pheA

21. Indole 3 pyruvate decarboxylase, EC 4.1.1.74
   H+ + Indolepyruvate <=> CO2 + Indole 3 acetaldehyde  (cytosol)
   Genes: A3K91_RS08170